Organism: Pan troglodytes
Source: TargetScanHuman 8.0
Method: default predictions from seed matches in 3' UTRs; a lower score predicts stronger repression; sites lie in this species' sequence aligned to the human 3' UTR, and genes are matched by the human symbol

Cumulative weighted context++ score -0.4 or lower (44):
DSC2, ARHGAP17, HS3ST1, CDH11, LRP1, CLTC, BICC1, COL16A1, BMPER, CCNJ, TMEM144, CHN1, KIF26B, TP53BP2, SEPTIN4, YES1, ABI2, SORBS1, C11orf86, NEU1, EVA1C, BTBD3, TIMCC, CALCRL, CLDN8,
COXFA4, HSD17B11, LRRK2, SLC35A1, CFL2, GEMIN6, TIMM17A, C10orf131, TASL, TNFAIP8, GXYLT1, RGPD6, TGFA, CDK19, CLDN11, RNF146, C3orf80, CTPS2, TIFA

Score from -0.4 to -0.2 (146):
SBF2, SLC19A2, AL626787.1, ZEB2, GATA3, EPB41L4B, CDK14, PGAP3, GOLM2, GLRB, OSER1, TBX18, PNN, ABCD2, PET117, TOGARAM2, ADAMTS9, SH3GL3, EZR, KRABD2, INPPL1, DCDC2, SELENOT, MYLK4, B3GNT5,
LPCAT1, CREBRF, PRKCE, MMD, PPP1R15B, PI16, FOXF1, NCOA1, B4GALT5, NECAP1, SLC71A2, TM9SF3, CLK3, MFNG, UBE2NL, ARRB2, AAK1, SIAH1, SRSF10, TAOK1, DUSP7, EEF1AKMT3, PDE3B, NTNG1, CREB1,
RTN3, EPB41, ESRRG, DAW1, TTLL7, IL6ST, PICALM, FRK, DLG2, C11orf34, PHC2, MICAL2, RAP2B, ZEB1, CBX1, SIRAL1, PCNX1, ENC1, HOXC12, ROCK2, GCC2, TSHZ3, DNAJA1, MICU3, TTC19,
PTPRJ, HELLS, DSC1, ZNF536, PHB1, SMAD4, SGMS1, SATB2, TRAK2, RBMS1, CMTM4, FBXO24, CNIH1, NAA11, ABHD10, MAGI1, LYN, NALF1, VPS13B, ELK3, ZFYVE16, CALCOCO1, C11orf57, PCDH20, SH3BGRL3,
PHYHIPL, CDC20B, MSI2, MDM4, UBE2N, CALU, VEGFA, ZNF597, CRACR2B, B4GALT6, PSTK, VASN, ONECUT1, MSL2, P2RY1, DDX5, LAMC1, CASD1, RNF157, NAA25, AP1AR, LPAR1, NACC2, NKX2-3, RBM47,
GPR135, WWC1, MORN4, ELF1, PSMA4, FGF14, TM9SF2, JADE3, KLF12, ERRFI1, MARCKS, HSPA13, LBH, ZNF638, ABHD17B, ACSL1, PTP4A1, GRAMD1C, TENT4B, NKD1, NSF

Score weaker than -0.2, or not scored (398):
CRMP1, POU2F1, SCD5, RNF207, NSFL1C, XIRP2, VPS52, PROX1, PLCB1, DDX52, AC010336.1, XIRP1, PURG, PREPL, SLC16A13, LDLRAD3, XYLT1, CDC42BPB, TCEA2, ERBB3, ANGPT2, TFDP2, AP1G1, FBXO22, ETNK1,
COX4I1, UNC5D, SP4, PTK7, KIF1B, CALM1, LUC7L3, IFRG15, POTEI, AC012215.1, E2F1, SP6, CCDC85C, RARA, DGCR2, LYSMD3, CEP128, XPO4, RP11-210M15.2, KLF3, POTEM, MGRN1, AGO1, RPS6KA3, GMFB,
TASOR, ZDHHC9, ENTPD1, UBR1, FSD1L, MTMR4, BCAS3, DOK4, ACBD5, SIPA1L1, SNX27, SYPL2, SEMA4C, NR6A1, ESS2, ZNF436, SPOPL, SECISBP2L, CNNM1, CUX2, ZNF800, KAZN, GDPD5, SS18, TLCD5,
DLEU1, TNRC6B, MPPED1, SAE1, SLK, SUSD1, ZCCHC14, PAQR5, SLC4A4, ZHX3, SPRY1, KLHL15, ENPP4, PTPRD, YAP1, RBM12, POTEG, IKZF4, TSC22D1, SALL4, HOOK3, PIAS2, HERC3, ATP8A2, HNRNPH3,
EVA1A, STON2, H2AJ, XRN1, MTRF1L, PIGV, PAPLN, C20orf194, GGCX, SEMA7A, MECP2, CCDC43, NFIA, NPEPPS, DGCR8, MAP3K9, CDH19, MIDEAS, ERMP1, PRKCA, FNBP1L, ATP7A, TPP2, SEPTIN5, ZBTB20,
CSNK2A1, PPP1R1C, MED13L, LIMS2, PSME3, SERTAD2, TBX3, KHNYN, TEAD1, APBB2, PRMT6, HMGB1, KCNMB4, PAFAH1B1, DCHS1, RBMS2, SLC8A1, RBFOX3, HOXD9, DOCK3, ARMC8, C15orf61, ZNF652, HIPK3, KCND3,
NRCAM, IPO7, MMAB, ANKRD50, SEPTIN11, TXNRD1, GINS1, AMOT, LDB3, MIER3, WNK2, TBC1D13, NUTF2, NALF2, TMEM236, UBE2G1, DDX11, ALX4, NOTCH2, S1PR1, DNM3, RP11-156E8.1, BAMBI, UBFD1, LRP4,
DHCR24, OAF, ETF1, GPAT4, MIGA2, GLIS3, CSNK1A1, CTH, TIAL1, C12orf29, PLCL1, IRF1, MTFR1L, RBM8A, STRN, SPG11, INHBA, COMMD10, KAT7, PARD6B, CLCN6, XRRA1, GBA1, IMMT, RORA,
PPP3R1, GPATCH2L, WWC2, SHROOM3, NAA35, CENPF, GPR61, SMIM14, WWC3, BMF, IL1RAPL1, NHSL2, VCF2, MAGI3, HNRNPK, NEK6, LYSMD4, TUBB6, EVX1, MPRIP, LANCL3, SEPTIN3, TLK1, ARID1A, TACO1,
CAND1, BROX, KNTC1, EIF4E, SUGT1, SLC24A2, CCDC149, AXIN2, MAGI2, SEH1L, SV2B, CDH7, LRATD2, RBPMS2, KCNB1, PHLDA3, RAB9B, C4orf36, GPX3, ARHGAP24, MTF1, SLC26A2, EPS15, LRP6, RUNX2,
STK3, TFE3, IRF2BPL, TBCEL, JADE1, RUNX1, QTMAN, BCL6, ADGRL3, HIF1AN, STIM2, C16orf52, GTF3C2, ARFGEF1, MAPK3, MXI1, MINDY2, THBS1, SNU13, ABCA9, CTNNA1, PJA2, CCDC93, LIAT1, SMAD1,
PRDM16, SCMH1, RGS18, PTPRG, CNP, TNPO1, USP38, NFIB, CCNT1, SIK2, EMP2, KLF7, TRAM2, SYNJ2BP, PSD3, PDS5A, FZD3, LIN9, CENPO, LHFPL2, ELAVL4, RNF4, RANBP2, ITGB3BP, HMX3,
ITGA5, NDNF, PAX9, FAM120A, RAB11FIP1, TAPT1, USP7, DDX6, IVNS1ABP, WDTC1, PTEN, ANO10, CSPP1, GRAMD2A, NFIX, ACTB, NKAP, JPH4, ANK2, MXD1, TRPS1, STS, QKI, NUP35, FAM168A,
XPR1, EPB41L1, MYO5B, TP53INP1, AFF4, ANKRD53, LOC736102, LCOR, MGAT4A, SVIP, AL031666.2, PDE7A, TTI1, BBOF1, CSF1, HCN1, ZNF148, DBF4, SRGAP1, TSHR, AC104841.2, MTCL3, EREG, INSR, ZSWIM4,
ERP29, NFAT5, MID1IP1, SULF1, VTI1B, MELK, ERBB4, DOCK11, ZBTB38, MGA, CPEB2, MED1, BEAN1, UBQLN2, PPM1H, DMXL1, ZNF518B, SNX24, GJC1, SLC30A7, CADM1, CDC27, AFF3, STRBP, RNF213,
BEND4, CHIC1, PFKFB3, FAM216B, RTTN, UBE2E3, HOXD13, TET1, KMT2A, TNRC6C, HNRNPR, PPP1R3A, SLC5A3, TMEM260, SPATA13, NUDT18, TOB2, VWA7, ARHGAP19-SLIT1, RAB14, KPNA1, AEBP2, ZNF609

microRNA family: miR-205 (seed CCUUCAU)
Members: ptr-miR-205 UCCUUCAUUCCACCGGAGUCUG
